MapMan bin: Vesicle trafficking > post-Golgi trafficking > clathrin coated vesicle (CCV) machinery > AP-5 cargo adaptor complex
Species: Helianthus annuus
Database: MapMan bin assignment (PLAZA 5.0)
Identifier: 22.3.1.6
Parent bin: Vesicle trafficking > post-Golgi trafficking > clathrin coated vesicle (CCV) machinery
Child terms with annotated genes: Vesicle trafficking > post-Golgi trafficking > clathrin coated vesicle (CCV) machinery > AP-5 cargo adaptor complex > large subunit zeta (AP5Z) (1); Vesicle trafficking > post-Golgi trafficking > clathrin coated vesicle (CCV) machinery > AP-5 cargo adaptor complex > large subunit beta (AP5B) (1); Vesicle trafficking > post-Golgi trafficking > clathrin coated vesicle (CCV) machinery > AP-5 cargo adaptor complex > medium subunit mu (AP5M) (1)

Vesicle trafficking > post-Golgi trafficking > clathrin coated vesicle (CCV) machinery > AP-5 cargo adaptor complex > large subunit zeta (AP5Z) (1):
- HanXRQChr13g0407741

Vesicle trafficking > post-Golgi trafficking > clathrin coated vesicle (CCV) machinery > AP-5 cargo adaptor complex > large subunit beta (AP5B) (1):
HanXRQChr06g0175521

Vesicle trafficking > post-Golgi trafficking > clathrin coated vesicle (CCV) machinery > AP-5 cargo adaptor complex > medium subunit mu (AP5M) (1):
- HanXRQChr07g0192681
